Organism: Sorghum bicolor
Source: MapMan bin assignment (PLAZA 5.0)

Genes assigned to this bin (1):
- LOC8082642 (probable diphthine methyl ester synthase)

MapMan bin: Protein biosynthesis > translation elongation > eEF2 mRNA-translocation factor activity > regulatory eEF2 diphthamide-modification > diphthine methyl ester synthase (DPH5)
Identifier: 17.5.2.2.5
Parent bin: Protein biosynthesis > translation elongation > eEF2 mRNA-translocation factor activity > regulatory eEF2 diphthamide-modification
